# Pentose phosphate pathway - Echinicola marina
KEGG pathway emai00030
Organism: Echinicola marina (Prokaryotes > Bacteria > Bacteroidota > Echinicola)
The steps and any description are KEGG's general ones. This genome's genes are matched to them by orthology.
Class: Metabolism > Carbohydrate metabolism

[Pentose phosphate pathway (Pentose phosphate cycle) (module M00004, complete in this genome)]
(1) beta-D-Glucose 6-phosphate => D-Glucono-1,5-lactone 6-phosphate. beta-D-Glucose 6-phosphate + NADP+ <=> D-Glucono-1,5-lactone 6-phosphate + NADPH + H+ (R02736, EC 1.1.1.363, 1.1.1.49). Catalysed by glucose-6-phosphate 1-dehydrogenase: zwf (KZP23_14460). Alternatively: beta-D-Glucose 6-phosphate + NAD+ <=> D-Glucono-1,5-lactone 6-phosphate + NADH + H+ (R10907, EC 1.1.1.363). Catalysed by glucose-6-phosphate 1-dehydrogenase: zwf.
(2) D-Glucono-1,5-lactone 6-phosphate => 6-Phospho-D-gluconate. D-Glucono-1,5-lactone 6-phosphate + H2O <=> 6-Phospho-D-gluconate (R02035, EC 3.1.1.31). Catalysed by 6-phosphogluconolactonase: pgl (KZP23_14465).
(3) 6-Phospho-D-gluconate => D-Ribulose 5-phosphate. 6-Phospho-D-gluconate + NADP+ <=> D-Ribulose 5-phosphate + CO2 + NADPH + H+ (R01528, EC 1.1.1.44). Catalysed by 6-phosphogluconate dehydrogenase: gndA (KZP23_14455), gnd (KZP23_15275). Alternatively: 6-Phospho-D-gluconate + NAD+ <=> D-Ribulose 5-phosphate + CO2 + NADH + H+ (R10221, EC 1.1.1.343). Catalysed by 6-phosphogluconate dehydrogenase: gndA, gnd.
(4) D-Ribulose 5-phosphate <=> D-Xylulose 5-phosphate (R01529, EC 5.1.3.1). Catalysed by ribulose-phosphate 3-epimerase: rpe (KZP23_18390).
(5) From the product of step 3: D-Ribulose 5-phosphate <=> D-Ribose 5-phosphate. D-Ribose 5-phosphate <=> D-Ribulose 5-phosphate (R01056, EC 5.3.1.6). Catalysed by ribose 5-phosphate isomerase B: KZP23_14450.
(6) D-Ribose 5-phosphate + D-Xylulose 5-phosphate <=> Sedoheptulose 7-phosphate + D-Glyceraldehyde 3-phosphate. Sedoheptulose 7-phosphate + D-Glyceraldehyde 3-phosphate <=> D-Ribose 5-phosphate + D-Xylulose 5-phosphate (R01641, EC 2.2.1.1). Catalysed by transketolase: KZP23_19090, KZP23_19095.
(7) Sedoheptulose 7-phosphate + D-Glyceraldehyde 3-phosphate <=> D-Erythrose 4-phosphate + D-Fructose 6-phosphate (R08575, EC 2.2.1.2). Catalysed by transaldolase: fsa (KZP23_12535).
(8) D-Erythrose 4-phosphate + D-Xylulose 5-phosphate <=> D-Fructose 6-phosphate + D-Glyceraldehyde 3-phosphate. D-Fructose 6-phosphate + D-Glyceraldehyde 3-phosphate <=> D-Erythrose 4-phosphate + D-Xylulose 5-phosphate (R01067, EC 2.2.1.1). Catalysed by transketolase: KZP23_19090, KZP23_19095.
(9) D-Fructose 6-phosphate <=> alpha-D-Glucose 6-phosphate. alpha-D-Glucose 6-phosphate <=> D-Fructose 6-phosphate (R13199, EC 5.3.1.9). Catalysed by glucose-6-phosphate isomerase: pgi (KZP23_21320).
(10) alpha-D-Glucose 6-phosphate <=> beta-D-Glucose 6-phosphate (R02739, EC 5.3.1.9). Catalysed by glucose-6-phosphate isomerase: pgi.

[Formaldehyde assimilation, ribulose monophosphate pathway (module M00345, complete in this genome)]
(1) D-Ribulose 5-phosphate + Formaldehyde <=> D-arabino-Hex-3-ulose 6-phosphate (R05338, EC 4.1.2.43). Catalysed by 3-hexulose-6-phosphate synthase: KZP23_17980.
(2) D-arabino-Hex-3-ulose 6-phosphate <=> D-Fructose 6-phosphate (R05339, EC 5.3.1.27). Catalysed by 6-phospho-3-hexuloisomerase: hxlB (KZP23_17985).
(3) D-Fructose 6-phosphate => D-Fructose 1,6-bisphosphate. ATP + D-Fructose 6-phosphate <=> ADP + D-Fructose 1,6-bisphosphate (R00756, EC 2.7.1.11). Catalysed by 6-phosphofructokinase 1: pfkA (KZP23_11675), pfkA (KZP23_11920).
(4) D-Fructose 1,6-bisphosphate <=> D-Glyceraldehyde 3-phosphate. D-Fructose 1,6-bisphosphate <=> Glycerone phosphate + D-Glyceraldehyde 3-phosphate (R01068, EC 4.1.2.13). Catalysed by fructose-bisphosphate aldolase, class II: KZP23_00730, fbaA (KZP23_14395).

[Further reactions]
* 2-Dehydro-3-deoxy-6-phospho-D-gluconate <=> D-Glyceraldehyde 3-phosphate + Pyruvate (R05605, EC 4.1.2.14). Catalysed by 2-dehydro-3-deoxyphosphogluconate aldolase / (4S)-4-hydroxy-2-oxoglutarate aldolase: KZP23_17455.
* D-Ribose 5-phosphate <=> 5-Phospho-alpha-D-ribose 1-diphosphate. ATP + D-Ribose 5-phosphate <=> AMP + 5-Phospho-alpha-D-ribose 1-diphosphate (R01049, EC 2.7.6.1). Catalysed by ribose-phosphate pyrophosphokinase: KZP23_22555.
* 2-Dehydro-3-deoxy-D-gluconate => 2-Dehydro-3-deoxy-6-phospho-D-gluconate. ATP + 2-Dehydro-3-deoxy-D-gluconate <=> ADP + 2-Dehydro-3-deoxy-6-phospho-D-gluconate (R01541, EC 2.7.1.45). Catalysed by 2-dehydro-3-deoxygluconokinase: KZP23_17450.
* D-Fructose 1,6-bisphosphate => D-Fructose 6-phosphate. D-Fructose 1,6-bisphosphate + H2O <=> D-Fructose 6-phosphate + Orthophosphate (R00762, EC 3.1.3.11). Catalysed by fructose-1,6-bisphosphatase I: fbp (KZP23_09255).
* alpha-D-Glucose 6-phosphate <=> beta-D-Fructose 6-phosphate (R02740, EC 5.3.1.9). Catalysed by glucose-6-phosphate isomerase: pgi.
* D-Glucono-1,5-lactone => D-Gluconic acid. D-Glucono-1,5-lactone + H2O <=> D-Gluconic acid (R01519, EC 3.1.1.17). Catalysed by gluconolactonase: KZP23_13430.
* alpha-D-Ribose 1-phosphate <=> D-Ribose 5-phosphate (R01057, EC 5.4.2.2). Catalysed by phosphoglucomutase: KZP23_20135.
* 2-Deoxy-D-ribose 5-phosphate <=> D-Glyceraldehyde 3-phosphate. 2-Deoxy-D-ribose 5-phosphate <=> D-Glyceraldehyde 3-phosphate + Acetaldehyde (R01066, EC 4.1.2.4). Catalysed by deoxyribose-phosphate aldolase: deoC (KZP23_07955).

[Other genes on the map]
* rpiB (KZP23_05395): ribose 5-phosphate isomerase

[Modules complete in this genome]
* Formaldehyde assimilation, ribulose monophosphate pathway (M00345)
* Pentose phosphate pathway (Pentose phosphate cycle) (M00004)
* PRPP biosynthesis, ribose-5P => PRPP (M00005)
* Pentose phosphate pathway, oxidative phase, glucose-6P => ribulose-5P (M00006)
* Pentose phosphate pathway, non-oxidative phase, fructose-6P => ribose-5P (M00007)
* Galacturonate degradation, bacteria, galacturonate => pyruvate + glyceraldehyde-3P (M00631)
